Glycine, serine, alanine, and threonine metabolism in Lunatimonas lonarensis AK24
Subsystem of EMBL GEMs Lunatimonas lonarensis AK24, a genome-scale metabolic model of Lunatimonas lonarensis AK24. It holds 3 reactions and 2 genes.
The model file names no subsystems; reactions are grouped by the subsystem or pathway that their identifiers have in BiGG, VMH, KEGG or MetaCyc, so a group may be only a fragment of its pathway.

- L-2-Amino-3-oxobutanoate + Coenzyme A -> Acetyl-CoA + Glycine in the cytosol. Glycine C acetyltransferase  irreversible (EC 2.3.1.37), encoded by WP_010856599.1.
- L-Allo-threonine -> Acetaldehyde + Glycine in the cytosol. L-allo-Threonine Aldolase (EC 4.1.2.5), encoded by WP_010854603.1.
- L-Threonine -> Acetaldehyde + Glycine in the cytosol. Threonine aldolase (EC 4.1.2.5), encoded by WP_010854603.1.